Organism: Kribbella soli. Proteins placed by automatic annotation (unreviewed entries).

Sub-pathway: sulfite from sulfate
Step 2 of 3: adenylyl-sulfate kinase (EC 2.7.1.25). Genes: cysC (E0H45_30855, A0A4V2LZ03)
  adenosine 5'-phosphosulfate + ATP = 3'-phosphoadenylyl sulfate + ADP + H(+) [RHEA:24152]

Pathway: hydrogen sulfide biosynthesis (sulfur metabolism) in Kribbella soli.
